A KEGG organism pathway
Organism: Pseudomonas hamedanensis (Prokaryotes > Bacteria > other Gammaproteobacteria > Pseudomonas)
The steps and any description are KEGG's general ones. This genome's genes are matched to them by orthology.
Only part of this genome's gene assignments is listed here.

Reactions
- Formaldehyde => Formate. Formaldehyde + NAD+ + H2O <=> Formate + NADH + H+ (R00604, EC 1.2.1.46). Catalysed by glutathione-independent formaldehyde dehydrogenase: fdhA (HU739_020190).
- Chloroacetic acid => Glycolate. Chloroacetic acid + H2O <=> Glycolate + Hydrochloric acid (R05287, EC 3.8.1.2). Catalysed by 2-haloacid dehalogenase: HU739_000550.
- trans-3-Chloro-2-propene-1-ol => trans-3-Chloroallyl aldehyde. trans-3-Chloro-2-propene-1-ol + NAD+ <=> trans-3-Chloroallyl aldehyde + NADH + H+ (R05233, EC 1.1.1.1). Catalysed by S-(hydroxymethyl)glutathione dehydrogenase / alcohol dehydrogenase: HU739_011890; alcohol dehydrogenase: yiaY (HU739_011005).
- cis-3-Chloro-2-propene-1-ol => cis-3-Chloroallyl aldehyde. cis-3-Chloro-2-propene-1-ol + NAD+ <=> cis-3-Chloroallyl aldehyde + NADH + H+ (R05234, EC 1.1.1.1). Catalysed by S-(hydroxymethyl)glutathione dehydrogenase / alcohol dehydrogenase: HU739_011890; alcohol dehydrogenase: yiaY.

Name of this pathway: Chloroalkane and chloroalkene degradation - Pseudomonas hamedanensis
KEGG pathway phv00625
Class: Metabolism > Xenobiotics biodegradation and metabolism
